1-deoxy-D-xylulose 5-phosphate biosynthesis in Chimaeribacter coloradensis

Class: Metabolic intermediate biosynthesis. Proteins placed by automatic annotation (unreviewed entries).

Sub-pathway: 1-deoxy-D-xylulose 5-phosphate from D-glyceraldehyde 3-phosphate and pyruvate
Step 1 of 1: 1-deoxy-D-xylulose-5-phosphate synthase (EC 2.2.1.7). Genes: dxs (CYR32_03360, A0A2N5EAW1)
  D-glyceraldehyde 3-phosphate + pyruvate + H(+) = 1-deoxy-D-xylulose 5-phosphate + CO2 [RHEA:12605]
